Acetyl-CoA biosynthesis in Deinococcus arenae

Class: Metabolic intermediate biosynthesis. Proteins placed by automatic annotation (unreviewed entries).

Sub-pathway: acetyl-CoA from acetate
Step 1 of 2: acetate kinase (EC 2.7.2.1). Genes: ackA (GCM10008956_26560, A0A8H9GRR4)
  acetate + ATP = acetyl phosphate + ADP [RHEA:11352]
Step 2 of 2: phosphate acetyltransferase (EC 2.3.1.8). Genes: pta (GCM10008956_26570, A0A8H9GTM2)
  acetyl-CoA + phosphate = acetyl phosphate + CoA [RHEA:19521]
